Isopentenyl diphosphate biosynthesis via DXP pathway in Streptomyces griseus subsp. griseus NBRC 13350

Class: Isoprenoid biosynthesis. Proteins placed by automatic annotation (unreviewed entries).

Sub-pathway: isopentenyl diphosphate from 1-deoxy-D-xylulose 5-phosphate
Step 1 of 6: 1-deoxy-D-xylulose-5-phosphate reductoisomerase (EC 1.1.1.267). Genes: dxr (SGR_1823, B1VYP7)
  2-C-methyl-D-erythritol 4-phosphate + NADP(+) = 1-deoxy-D-xylulose 5-phosphate + NADPH + H(+) [RHEA:13717]
Step 2 of 6: 2-C-methyl-D-erythritol 4-phosphate cytidylyltransferase (EC 2.7.7.60). Genes: ispD (SGR_4012, B1VS87), ispD (SGR_4956, B1VXD9)
  2-C-methyl-D-erythritol 4-phosphate + CTP + H(+) = 4-CDP-2-C-methyl-D-erythritol + diphosphate [RHEA:13429]
Step 3 of 6: 4-(cytidine 5'-diphospho)-2-C-methyl-D-erythritol kinase (EC 2.7.1.148). Genes: ispE (SGR_4357, B1VUG0)
  4-CDP-2-C-methyl-D-erythritol + ATP = 4-CDP-2-C-methyl-D-erythritol 2-phosphate + ADP + H(+) [RHEA:18437]
